# Protein biosynthesis > organelle machinery > translation elongation > elongation factor (EF-Ts)

Organism: Oryza sativa Kitaake
Source: MapMan bin assignment (PLAZA 5.0)

Genes assigned to this bin (2):
- OsKitaake12g166400
- OsKitaake08g144500

Identifier: 17.7.4.2
Parent bin: Protein biosynthesis > organelle machinery > translation elongation
